Organism: Sutcliffiella cohnii. Proteins placed by automatic annotation (unreviewed entries).

Sub-pathway: phosphatidylethanolamine from CDP-diacylglycerol
Step 2 of 2: phosphatidylserine decarboxylase (EC 4.1.1.65). Genes: psd (BC6307_15830, A0A223KTI0)
  a 1,2-diacyl-sn-glycero-3-phospho-L-serine + H(+) = a 1,2-diacyl-sn-glycero-3-phosphoethanolamine + CO2 [RHEA:20828]

Pathway: phosphatidylethanolamine biosynthesis (phospholipid metabolism) in Sutcliffiella cohnii.
